Organism: Utricularia gibba
Source: MapMan bin assignment (PLAZA 5.0)

Genes assigned to this bin (1):
- unitig_0.g1397

MapMan bin: RNA processing > mRNA silencing > miRNA pathway > miRNA recruiting factor (AGO1/AGO10)
Identifier: 16.9.2.7
Parent bin: RNA processing > mRNA silencing > miRNA pathway
